Organism: Suricata suricatta. Proteins placed by automatic annotation (unreviewed entries).

Sub-pathway: FAD from FMN
Step 1 of 1: FAD synthase (EC 2.7.7.2). Genes: FLAD1 (A0A673T410)
  FMN + ATP + H(+) = FAD + diphosphate [RHEA:17237]

Pathway: FAD biosynthesis (cofactor biosynthesis) in Suricata suricatta.
